MapMan bin: Solute transport > channels > VIC superfamily > voltage-gated potassium cation channel (TPK/KCO)
Species: Lotus japonicus
Database: MapMan bin assignment (MapMan store resource 543)
Identifier: 24.3.2.3
Parent bin: Solute transport > channels > VIC superfamily

Genes assigned to this bin (7):
- lotjagi1g1v0084300_lc
- lotjagi4g1v0025600
- lotjagi1g1v0755000
- lotjagi4g1v0006700
- lotjagi1g1v0042400
- lotjagi1g1v0017000
- lotjagi6g1v0143500
